Arginine biosynthesis - Candidatus Nitrosocaldus cavascurensis
KEGG pathway ncv00220
Organism: Candidatus Nitrosocaldus cavascurensis (Prokaryotes > Archaea > Nitrososphaerota > Nitrosocaldus)
The steps and any description are KEGG's general ones. This genome's genes are matched to them by orthology.
Class: Metabolism > Amino acid metabolism

Arginine biosynthesis, ornithine => arginine (module M00844, complete in this genome)
1) Carbamoyl phosphate + L-Ornithine => L-Citrulline. Carbamoyl phosphate + L-Ornithine <=> Orthophosphate + L-Citrulline (R01398, EC 2.1.3.3). Catalysed by ornithine carbamoyltransferase: argF (NCAV_1564).
2) L-Citrulline + L-Aspartate => N-(L-Arginino)succinate. ATP + L-Citrulline + L-Aspartate <=> AMP + Diphosphate + N-(L-Arginino)succinate (R01954, EC 6.3.4.5). Catalysed by argininosuccinate synthase: argG (NCAV_1254).
3) N-(L-Arginino)succinate => L-Arginine + Fumarate. N-(L-Arginino)succinate <=> Fumarate + L-Arginine (R01086, EC 4.3.2.1). Catalysed by argininosuccinate lyase: argH (NCAV_1294).

Ornithine-ammonia cycle (module M00978, partly present)
1) Ammonia => L-Glutamine. ATP + L-Glutamate + Ammonia <=> ADP + Orthophosphate + L-Glutamine (R00253, EC 6.3.1.2). Catalysed by glutamine synthetase: glnA (NCAV_1792).
2) L-Glutamine => Carbamoyl phosphate. 2 ATP + L-Glutamine + HCO3- + H2O <=> 2 ADP + Orthophosphate + L-Glutamate + Carbamoyl phosphate (R00575, EC 6.3.5.5). Catalysed by carbamoyl-phosphate synthase large subunit: carB (NCAV_0654); carbamoyl-phosphate synthase small subunit: carA (NCAV_0653).
3) Carbamoyl phosphate => L-Citrulline. Reaction R01398 (argF), as in step 1 of module M00844.
4) L-Citrulline => N-(L-Arginino)succinate. Reaction R01954 (argG), as in step 2 of module M00844.
5) N-(L-Arginino)succinate => L-Arginine. Reaction R01086 (argH), as in step 3 of module M00844.
6) L-Arginine => CO2 + Ammonia. Reaction R13308. No gene is listed for this step.

Ornithine biosynthesis, mediated by LysW, glutamate => ornithine (module M00763, partly present)
1) L-Glutamate => LysW-L-glutamate. Reaction R10929. No gene is listed for this step.
2) LysW-L-glutamate => LysW-L-glutamyl 5-phosphate. LysW-L-glutamate + ATP <=> LysW-L-glutamyl 5-phosphate + ADP (R10930, EC 2.7.2.19). Catalysed by [amino group carrier protein]-L-2-aminoadipate/L-glutamate 6-kinase: lysZ (NCAV_1250).
3) LysW-L-glutamyl 5-phosphate => LysW-L-glutamate 5-semialdehyde. LysW-L-glutamyl 5-phosphate + NADPH + H+ <=> LysW-L-glutamate 5-semialdehyde + NADP+ + Orthophosphate (R10931, EC 1.2.1.106). Catalysed by [amino group carrier protein]-6-phospho-L-2-aminoadipate/5-phospho-L-glutamate reductase: lysY (NCAV_1251).
4) LysW-L-glutamate 5-semialdehyde => LysW-L-ornithine. LysW-L-glutamate 5-semialdehyde + L-Glutamate <=> LysW-L-ornithine + 2-Oxoglutarate (R10932, EC 2.6.1.-). Catalysed by [amino-group carrier protein]-gamma-(L-lysyl/L-ornithyl)-L-glutamate aminotransferase: argD (NCAV_1249).
5) LysW-L-ornithine => L-Ornithine. LysW-L-ornithine + H2O <=> L-Ornithine + alpha-Aminoadipate carrier protein LysW (R10933, EC 3.5.1.132). Catalysed by [amino group carrier protein]-lysine/ornithine hydrolase: NCAV_1408.

Further reactions
* L-Glutamate <=> Ammonia. L-Glutamate + NAD+ + H2O <=> 2-Oxoglutarate + Ammonia + NADH + H+ (R00243, EC 1.4.1.3). Catalysed by glutamate dehydrogenase (NAD(P)+): gdhA (NCAV_1482).
* L-Glutamate <=> Ammonia. L-Glutamate + NADP+ + H2O <=> 2-Oxoglutarate + Ammonia + NADPH + H+ (R00248, EC 1.4.1.3). Catalysed by glutamate dehydrogenase (NAD(P)+): gdhA.
* L-Glutamine => Ammonia. L-Glutamine + H2O <=> L-Glutamate + Ammonia (R00256, EC 3.5.1.2, 6.3.5.5). Catalysed by carbamoyl-phosphate synthase large subunit: carB; carbamoyl-phosphate synthase small subunit: carA; phosphoribosylformylglycinamidine synthase subunit PurQ / glutaminase: purQ (NCAV_0843).
* Urea => Ammonia + HCO3-. Urea + 2 H2O <=> HCO3- + 2 Ammonia (R13420, EC 3.5.1.5). Catalysed by urease subunit alpha: ureC (NCAV_0999); urease subunit beta: ureB (NCAV_1000); urease subunit gamma: ureA (NCAV_1001).
* 2-Oxoglutarate => L-Glutamate. L-Aspartate + 2-Oxoglutarate <=> Oxaloacetate + L-Glutamate (R00355, EC 2.6.1.1). Catalysed by aspartate aminotransferase: aspC (NCAV_0382).

Modules complete in this genome
* Arginine biosynthesis, ornithine => arginine (M00844)
